L-asparagine biosynthesis in Aythya fuligula

Class: Amino-acid biosynthesis. Proteins placed by automatic annotation (unreviewed entries).

Sub-pathway: L-asparagine from L-aspartate (L-Gln route)
Step 1 of 1: asparagine synthase (glutamine-hydrolyzing) (EC 6.3.5.4). Genes: ASNS (A0A6J3CMJ1)
  L-aspartate + L-glutamine + ATP + H2O = L-asparagine + L-glutamate + AMP + diphosphate + H(+) [RHEA:12228]
